Organism: Rouxiella aceris. Proteins placed by automatic annotation (unreviewed entries).

Sub-pathway: malonyl-CoA from acetyl-CoA
Step 1 of 1: biotin carboxylase (EC 6.3.4.14). Genes: accC (GW590_17035, A0A848MNF2)
  N(6)-biotinyl-L-lysyl-[protein] + hydrogencarbonate + ATP = N(6)-carboxybiotinyl-L-lysyl-[protein] + ADP + phosphate + H(+) [RHEA:13501]
Step 1 of 1: acetyl-CoA carboxytransferase (EC 2.1.3.15). Genes: accA (GW590_00090, A0A848MDM5), accD (GW590_19765, A0A848MT01)
  N(6)-carboxybiotinyl-L-lysyl-[protein] + acetyl-CoA = N(6)-biotinyl-L-lysyl-[protein] + malonyl-CoA [RHEA:54728]

Pathway: malonyl-CoA biosynthesis (lipid metabolism) in Rouxiella aceris.
